Taurine and hypotaurine metabolism - Pistricoccus aurantiacus
KEGG pathway paur00430
Organism: Pistricoccus aurantiacus (Prokaryotes > Bacteria > other Gammaproteobacteria > Pistricoccus)
The steps and any description are KEGG's general ones. This genome's genes are matched to them by orthology.
Class: Metabolism > Metabolism of other amino acids

## Phosphate acetyltransferase-acetate kinase pathway, acetyl-CoA => acetate (module M00579, complete in this genome)
1. Acetyl-CoA <=> Acetyl phosphate. Acetyl-CoA + Orthophosphate <=> CoA + Acetyl phosphate (R00230, EC 2.3.1.8). Catalysed by phosphate acetyltransferase: pta (FGL86_00065), FGL86_08600.
2. Acetyl phosphate <=> Acetate. ATP + Acetate <=> ADP + Acetyl phosphate (R00315, EC 2.7.2.1). Catalysed by acetate kinase: FGL86_08605.

## Further reactions
  Sulfoacetaldehyde => Acetyl phosphate + Sulfite. Sulfoacetaldehyde + Orthophosphate <=> Acetyl phosphate + Sulfite (R05651, EC 2.3.3.15). Catalysed by sulfoacetaldehyde acetyltransferase: xsc (FGL86_00045), xsc (FGL86_00070).
  Sulfoacetate => Sulfoacetyl-CoA. Sulfoacetate + CoA + ATP <=> Sulfoacetyl-CoA + AMP + Diphosphate (R13030, EC 6.2.1.-). Catalysed by sulfoacetate-CoA ligase: FGL86_09030.
  Sulfoacetyl-CoA => Sulfoacetaldehyde. Sulfoacetaldehyde + CoA + NADP+ <=> Sulfoacetyl-CoA + NADPH + H+ (R09557, EC 1.2.1.81). Catalysed by sulfoacetaldehyde dehydrogenase: FGL86_09035.
  L-Glutamate => 2-Oxoglutarate. L-Glutamate + NAD+ + H2O <=> 2-Oxoglutarate + Ammonia + NADH + H+ (R00243, EC 1.4.1.2). Catalysed by glutamate dehydrogenase: FGL86_10405.
  Taurine => Sulfoacetaldehyde. Taurine + H2O + 2 Ferricytochrome c <=> Sulfoacetaldehyde + Ammonia + 2 Ferrocytochrome c + 2 H+ (R01685, EC 1.4.2.-). Catalysed by taurine dehydrogenase small subunit: FGL86_07280; taurine dehydrogenase large subunit: FGL86_00030.
  Taurine => 5-L-Glutamyl-taurine. (5-L-Glutamyl)-peptide + Taurine <=> Peptide + 5-L-Glutamyl-taurine (R01687, EC 2.3.2.2). Catalysed by gamma-glutamyltranspeptidase / glutathione hydrolase: ggt (FGL86_15915).

## Modules complete in this genome
  Phosphate acetyltransferase-acetate kinase pathway, acetyl-CoA => acetate (M00579)
